AGORA2 Enterococcus faecalis ERR2221341: Glycolysis/gluconeogenesis
Organism: Enterococcus faecalis ERR2221341
30 reactions and 35 genes.

1. 6-phospho-beta-glucosidase, EC 3.2.1.86
   H2O + Salicin 6-phosphate -> 2-(Hydroxymethyl)phenol + D-Glucose 6-phosphate  (cytosol)
   Genes: ERR2221341.contigs.RAST.CDS.1488 or ERR2221341.contigs.RAST.CDS.2182 or ERR2221341.contigs.RAST.CDS.545 or ERR2221341.contigs.RAST.CDS.527 or ERR2221341.contigs.RAST.CDS.1894 or ERR2221341.contigs.RAST.CDS.546 or ERR2221341.contigs.RAST.CDS.2059
   MetaNetX MNXR68225

2. alpha-D-Glucose 6-phosphate ketol-isomerase, EC 5.3.1.9
   D-Glucose 6-phosphate <-> beta-D-glucose 6-phosphate  (cytosol)
   Genes: ERR2221341.contigs.RAST.CDS.2065
   MetaNetX MNXR69084

3. beta-D-Glucose 6-phosphate ketol-isomerase, EC 5.3.1.9
   beta-D-glucose 6-phosphate <-> D-Fructose 6-phosphate  (cytosol)
   Genes: ERR2221341.contigs.RAST.CDS.2065
   MetaNetX MNXR82946

4. Phosphofructokinase, EC 2.7.1.11
   ATP + D-Fructose 6-phosphate -> ADP + D-Fructose 1,6-bisphosphate + H+  (cytosol)
   Genes: ERR2221341.contigs.RAST.CDS.80
   MetaNetX MNXR102507

5. Fructose-Bisphosphate Aldolase, EC 4.1.2.13
   D-Fructose 1,6-bisphosphate <-> Dihydroxyacetone phosphate + Glyceraldehyde 3-phosphate  (cytosol)
   Genes: ERR2221341.contigs.RAST.CDS.1821
   Rhea 14732; KEGG R01068; MetaNetX MNXR99459

6. Triose-Phosphate Isomerase, EC 5.3.1.1
   Dihydroxyacetone phosphate <-> Glyceraldehyde 3-phosphate  (cytosol)
   Genes: ERR2221341.contigs.RAST.CDS.2481
   KEGG R01015; MetaNetX MNXR104918

7. Glyceraldehyde-3-Phosphate Dehydrogenase, EC 1.2.1.12, 1.2.1.59
   Glyceraldehyde 3-phosphate + NAD+ + phosphate <-> 3-Phospho-D-glyceroyl phosphate + H+ + NADH  (cytosol)
   Genes: ERR2221341.contigs.RAST.CDS.2483 or ERR2221341.contigs.RAST.CDS.2105
   Rhea 10303; KEGG R01061; MetaNetX MNXR100040

8. Phosphoglycerate Kinase, EC 2.7.2.3
   3-Phospho-D-glycerate + ATP <-> 3-Phospho-D-glyceroyl phosphate + ADP  (cytosol)
   Genes: ERR2221341.contigs.RAST.CDS.2482
   Rhea 14804; KEGG R01512; MetaNetX MNXR102538

9. Fructose-Bisphosphatase, EC 3.1.3.11
   D-Fructose 1,6-bisphosphate + H2O -> D-Fructose 6-phosphate + phosphate  (cytosol)
   Genes: ERR2221341.contigs.RAST.CDS.2079
   MetaNetX MNXR99465

10. Glucose-6-Phosphate Isomerase, EC 5.3.1.9
   D-Glucose 6-phosphate <-> D-Fructose 6-phosphate  (cytosol)
   Genes: ERR2221341.contigs.RAST.CDS.2065
   MetaNetX MNXR102535

11. phosphoglucomutase, EC 5.4.2.2
   beta D-Glucose 1-phosphate <-> beta-D-glucose 6-phosphate  (cytosol)
   Genes: ERR2221341.contigs.RAST.CDS.442 or ERR2221341.contigs.RAST.CDS.891
   MetaNetX MNXR6562

12. Phosphoglucomutase, EC 5.4.2.2, 5.4.2.5, 5.4.2.8
   D-Glucose 1-phosphate <-> D-Glucose 6-phosphate  (cytosol)
   KEGG R08639; MetaNetX MNXR102548

13. Salicin 6 phosphate glucohydrolase, EC 3.2.1.86
   H2O + Salicin 6-phosphate -> 2-(Hydroxymethyl)phenol + beta-D-glucose 6-phosphate  (cytosol)
   Genes: ERR2221341.contigs.RAST.CDS.546 or ERR2221341.contigs.RAST.CDS.2059 or ERR2221341.contigs.RAST.CDS.1894 or ERR2221341.contigs.RAST.CDS.2182 or ERR2221341.contigs.RAST.CDS.545 or ERR2221341.contigs.RAST.CDS.527 or ERR2221341.contigs.RAST.CDS.1488
   MetaNetX MNXR54928

14. Arbutin 6-phosphate glucohydrolase, EC 3.2.1.86
   Arbutin 6-phosphate + H2O -> D-Glucose 6-phosphate + Hydroquinone  (cytosol)
   Genes: ERR2221341.contigs.RAST.CDS.1488 or ERR2221341.contigs.RAST.CDS.527 or ERR2221341.contigs.RAST.CDS.2182 or ERR2221341.contigs.RAST.CDS.545 or ERR2221341.contigs.RAST.CDS.1894 or ERR2221341.contigs.RAST.CDS.2059 or ERR2221341.contigs.RAST.CDS.546
   MetaNetX MNXR80352

15. Arbutin 6-phosphate glucohydrolase, EC 3.2.1.86
   Arbutin 6-phosphate + H2O -> beta-D-glucose 6-phosphate + Hydroquinone  (cytosol)
   Genes: ERR2221341.contigs.RAST.CDS.527 or ERR2221341.contigs.RAST.CDS.545 or ERR2221341.contigs.RAST.CDS.2182 or ERR2221341.contigs.RAST.CDS.1488 or ERR2221341.contigs.RAST.CDS.2059 or ERR2221341.contigs.RAST.CDS.546 or ERR2221341.contigs.RAST.CDS.1894
   MetaNetX MNXR79708

16. Acetyl Coenzyme A Synthetase, EC 6.2.1.1
   Acetate + ATP + CoA -> Acetyl-CoA + AMP + Diphosphate  (cytosol)
   Rhea 23179; KEGG R00235; MetaNetX MNXR95413

17. pyruvate dehydrogenase (dihydrolipoamide) reversible, EC 2.3.1.12
   S-Acetyldihydrolipoamide + CoA <-> Acetyl-CoA + dihydrolipoamide  (cytosol)
   Genes: ERR2221341.contigs.RAST.CDS.2004
   MetaNetX MNXR55828

18. pyruvate dehydrogenase (dihydrolipoamide dehydrogenase), EC 1.8.1.4
   dihydrolipoamide + NAD+ -> H+ + lipoamide + NADH  (cytosol)
   Genes: ERR2221341.contigs.RAST.CDS.2233 or ERR2221341.contigs.RAST.CDS.2005
   MetaNetX MNXR55548

19. alcohol dehydrogenase (ethanol), EC 1.1.1.1, 1.1.1.71
   Ethanol + NAD+ <-> Acetaldehyde + H+ + NADH  (cytosol)
   Genes: ERR2221341.contigs.RAST.CDS.251 or ERR2221341.contigs.RAST.CDS.2396 or ERR2221341.contigs.RAST.CDS.2209
   Rhea 25293; KEGG R00754; MetaNetX MNXR95725

20. 6-phospho-beta-glucosidase, EC 3.2.1.86
   6-Phospho-beta-D-glucosyl-(1,4)-D-glucose + H2O -> D-Glucose 6-phosphate + D-glucose  (cytosol)
   Genes: ERR2221341.contigs.RAST.CDS.1488 or ERR2221341.contigs.RAST.CDS.2182 or ERR2221341.contigs.RAST.CDS.545 or ERR2221341.contigs.RAST.CDS.527 or ERR2221341.contigs.RAST.CDS.1894 or ERR2221341.contigs.RAST.CDS.546 or ERR2221341.contigs.RAST.CDS.2059
   MetaNetX MNXR93692

21. aldose 1-epimerase (glucose), reversible, EC 5.1.3.3
   beta D-glucose <-> D-glucose  (cytosol)
   Genes: ERR2221341.contigs.RAST.CDS.443 or ERR2221341.contigs.RAST.CDS.27
   MetaNetX MNXR93728

22. Hexokinase (D-Glucose:ATP), EC 2.7.1.1, 2.7.1.2
   ATP + D-glucose -> ADP + D-Glucose 6-phosphate + H+  (cytosol)
   Genes: ERR2221341.contigs.RAST.CDS.113
   Rhea 17828; KEGG R00299; MetaNetX MNXR100612

23. Enolase, EC 4.2.1.11
   D-Glycerate 2-phosphate <-> H2O + Phosphoenolpyruvate  (cytosol)
   Genes: ERR2221341.contigs.RAST.CDS.2480
   Rhea 10167; KEGG R00658; MetaNetX MNXR97932

24. Pyruvate Kinase, EC 2.7.1.40
   ADP + H+ + Phosphoenolpyruvate -> ATP + Pyruvate  (cytosol)
   Genes: ERR2221341.contigs.RAST.CDS.79
   Rhea 18160; KEGG R00200; MetaNetX MNXR103371

25. L-Lactate Dehydrogenase, EC 1.1.1.27
   L-lactate + NAD+ <-> H+ + NADH + Pyruvate  (cytosol)
   Genes: ERR2221341.contigs.RAST.CDS.1302 or ERR2221341.contigs.RAST.CDS.986
   Rhea 23447; KEGG R00703; MetaNetX MNXR101040

26. Pyruvate,phosphate dikinase., EC 2.7.9.1
   ATP + phosphate + Pyruvate -> AMP + H+ + Phosphoenolpyruvate + Diphosphate  (cytosol)
   Genes: ERR2221341.contigs.RAST.CDS.100
   MetaNetX MNXR4389

27. fructose-1-phosphate kinase, EC 2.7.1.56
   ATP + D-Fructose 1-phosphate -> ADP + D-Fructose 1,6-bisphosphate + H+  (cytosol)
   Genes: (ERR2221341.contigs.RAST.CDS.1353 or ERR2221341.contigs.RAST.CDS.2378) and (ERR2221341.contigs.RAST.CDS.1353 or ERR2221341.contigs.RAST.CDS.1378)
   MetaNetX MNXR2301

28. ATPD-glucose 6-phosphotransferase, EC 2.7.1.1
   ATP + beta D-glucose -> ADP + beta-D-glucose 6-phosphate + H+  (cytosol)
   Genes: ERR2221341.contigs.RAST.CDS.113
   MetaNetX MNXR5673

29. Phosphofructokinase, EC 2.7.1.11
   ATP + D-Tagatose 6-phosphate -> ADP + H+ + D-Tagatose 1,6-biphosphate  (cytosol)
   Genes: ((ERR2221341.contigs.RAST.CDS.1353 or ERR2221341.contigs.RAST.CDS.2378) and (ERR2221341.contigs.RAST.CDS.1353 or ERR2221341.contigs.RAST.CDS.1378)) or ERR2221341.contigs.RAST.CDS.80
   MetaNetX MNXR4173

30. Phosphoglycerate Mutase, EC 5.4.2.1, 5.4.2.11, 5.4.2.12
   D-Glycerate 2-phosphate <-> 3-Phospho-D-glycerate  (cytosol)
   Genes: ERR2221341.contigs.RAST.CDS.1042
   Rhea 15904; KEGG R01518; MetaNetX MNXR102547

Genes: ERR2221341.contigs.RAST.CDS.1488, ERR2221341.contigs.RAST.CDS.2182, ERR2221341.contigs.RAST.CDS.545, ERR2221341.contigs.RAST.CDS.527, ERR2221341.contigs.RAST.CDS.1894, ERR2221341.contigs.RAST.CDS.546, ERR2221341.contigs.RAST.CDS.2059, ERR2221341.contigs.RAST.CDS.251, ERR2221341.contigs.RAST.CDS.2396, ERR2221341.contigs.RAST.CDS.2209, ERR2221341.contigs.RAST.CDS.2480, ERR2221341.contigs.RAST.CDS.1821, ERR2221341.contigs.RAST.CDS.2079, ERR2221341.contigs.RAST.CDS.1353, ERR2221341.contigs.RAST.CDS.2378, ERR2221341.contigs.RAST.CDS.1378, ERR2221341.contigs.RAST.CDS.2065, ERR2221341.contigs.RAST.CDS.443, ERR2221341.contigs.RAST.CDS.27, ERR2221341.contigs.RAST.CDS.2483, ERR2221341.contigs.RAST.CDS.2105, ERR2221341.contigs.RAST.CDS.113, ERR2221341.contigs.RAST.CDS.1302, ERR2221341.contigs.RAST.CDS.986, ERR2221341.contigs.RAST.CDS.2004, ERR2221341.contigs.RAST.CDS.2233, ERR2221341.contigs.RAST.CDS.2005, ERR2221341.contigs.RAST.CDS.80, ERR2221341.contigs.RAST.CDS.2482, ERR2221341.contigs.RAST.CDS.1042, ERR2221341.contigs.RAST.CDS.442, ERR2221341.contigs.RAST.CDS.891, ERR2221341.contigs.RAST.CDS.100, ERR2221341.contigs.RAST.CDS.79, ERR2221341.contigs.RAST.CDS.2481